A KEGG organism pathway
Organism: Actinomycetospora sp. NBC_00405 (Prokaryotes > Bacteria > Actinomycetota > Actinomycetospora)
Derived from the reference map by orthology, which does not show that the pathway is active here.

Reactions
D-Glucose 1-phosphate => dTDP-glucose. dTTP + D-Glucose 1-phosphate <=> Diphosphate + dTDP-glucose (R02328, EC 2.7.7.24). Catalysed by glucose-1-phosphate thymidylyltransferase: rfbA (OG774_19480), rfbA (OG774_26010).
dTDP-glucose => dTDP-4-oxo-6-deoxy-D-glucose. dTDP-glucose <=> dTDP-4-oxo-6-deoxy-D-glucose + H2O (R06513, EC 4.2.1.46). Catalysed by dTDP-glucose 4,6-dehydratase: rfbB (OG774_19485), rfbB (OG774_26015).

Name of this pathway: Acarbose and validamycin biosynthesis - Actinomycetospora sp. NBC_00405
KEGG pathway acty00525
Class: Metabolism > Biosynthesis of other secondary metabolites
